Organism: Aspergillus calidoustus. Proteins placed by automatic annotation (unreviewed entries).

Member: deoxyhypusine monooxygenase (EC 1.14.99.29). Genes: LIA1 (ASPCAL05575, A0A0U5G0J8)
  [eIF5A protein]-deoxyhypusine + AH2 + O2 = [eIF5A protein]-hypusine + A + H2O [RHEA:14101]

Pathway: eIF5A hypusination (protein modification) in Aspergillus calidoustus.
